Glycosylphosphatidylinositol-anchor biosynthesis in Streptomyces jeddahensis

Class: Glycolipid biosynthesis. Proteins placed by automatic annotation (unreviewed entries).

Other members. Genes: STSP_70420 (A0A177HGU2), STSP_28800 (A0A177HSB2)
